A KEGG organism pathway
Organism: Dolichospermum flos-aquae (Prokaryotes > Bacteria > Cyanobacteriota > Dolichospermum)
Genes are placed on KEGG's reference pathway by orthology. The organism may not use every step.

Reaction sequence 1 (genes listed for only part of it):
1. Formaldehyde => Glycerone. Reaction R01440. No gene is listed for this step.
2. Glycerone => Glycerone phosphate. Reaction R01011. No gene is listed for this step.
3. Glycerone phosphate <=> D-Fructose 1,6-bisphosphate. D-Fructose 1,6-bisphosphate <=> Glycerone phosphate + D-Glyceraldehyde 3-phosphate (R01068, EC 4.1.2.13). Catalysed by fructose-bisphosphate aldolase, class II: fba (HGD76_08800).
4. D-Fructose 1,6-bisphosphate => D-Fructose 6-phosphate. D-Fructose 1,6-bisphosphate + H2O <=> D-Fructose 6-phosphate + Orthophosphate (R00762, EC 3.1.3.11). Catalysed by fructose-1,6-bisphosphatase I: fbp (HGD76_09805); fructose-1,6-bisphosphatase II / sedoheptulose-1,7-bisphosphatase: glpX (HGD76_22780).

Further reactions:
  Glycine => L-Serine. 5,10-Methylenetetrahydrofolate + Glycine + H2O <=> Tetrahydrofolate + L-Serine (R00945, EC 2.1.2.1). Catalysed by glycine hydroxymethyltransferase: HGD76_11100.
  L-Serine => Hydroxypyruvate. L-Serine + Glyoxylate <=> Hydroxypyruvate + Glycine (R00588, EC 2.6.1.45). Catalysed by alanine-glyoxylate transaminase / serine-glyoxylate transaminase / serine-pyruvate transaminase: HGD76_19005.
  2-Phospho-D-glycerate <=> Phosphoenolpyruvate. 2-Phospho-D-glycerate <=> Phosphoenolpyruvate + H2O (R00658, EC 4.2.1.11). Catalysed by enolase 1/2/3: eno (HGD76_16220).
  Phosphoenolpyruvate => Oxaloacetate. Orthophosphate + Oxaloacetate <=> H2O + Phosphoenolpyruvate + CO2 (R00345, EC 4.1.1.31). Catalysed by phosphoenolpyruvate carboxylase: ppc (HGD76_09395).
  Acetate <=> Acetyl phosphate. ATP + Acetate <=> ADP + Acetyl phosphate (R00315, EC 2.7.2.1). Catalysed by acetate kinase: HGD76_11785.
  Acetate <=> Acetyl-CoA. ATP + Acetate + CoA <=> AMP + Diphosphate + Acetyl-CoA (R00235, EC 6.2.1.1). Catalysed by acetyl-CoA synthetase: acs (HGD76_15400).
  5-Amino-6-(1-D-ribitylamino)uracil => 5-Amino-5-(4-hydroxybenzyl)-6-(D-ribitylimino)-5,6-dihydrouracil. 5-Amino-6-(1-D-ribitylamino)uracil + L-Tyrosine + S-Adenosyl-L-methionine <=> 5-Amino-5-(4-hydroxybenzyl)-6-(D-ribitylimino)-5,6-dihydrouracil + Iminoglycine + L-Methionine + 5'-Deoxyadenosine (R12161, EC 2.5.1.147). Catalysed by 5-amino-6-(D-ribitylamino)uracil---L-tyrosine 4-hydroxyphenyl transferase: cofH (HGD76_10455).
  5-Amino-5-(4-hydroxybenzyl)-6-(D-ribitylimino)-5,6-dihydrouracil => 7,8-Didemethyl-8-hydroxy-5-deazariboflavin. 5-Amino-5-(4-hydroxybenzyl)-6-(D-ribitylimino)-5,6-dihydrouracil + S-Adenosyl-L-methionine <=> 7,8-Didemethyl-8-hydroxy-5-deazariboflavin + Ammonia + L-Methionine + 5'-Deoxyadenosine (R12162, EC 4.3.1.32). Catalysed by 7,8-didemethyl-8-hydroxy-5-deazariboflavin synthase: cofG (HGD76_23210).
  (2R)-O-Phospho-3-sulfolactate => (2R)-3-Sulfolactate. (2R)-O-Phospho-3-sulfolactate + H2O <=> (2R)-3-Sulfolactate + Orthophosphate (R05789, EC 3.1.3.71). Catalysed by 2-phosphosulfolactate phosphatase: HGD76_09710.
  D-Fructose 6-phosphate => D-Fructose 1,6-bisphosphate. ATP + D-Fructose 6-phosphate <=> ADP + D-Fructose 1,6-bisphosphate (R00756, EC 2.7.1.11). Catalysed by ATP-dependent phosphofructokinase / diphosphate-dependent phosphofructokinase: HGD76_13380.
  3-Phospho-D-glycerate => 3-Phosphonooxypyruvate. 3-Phospho-D-glycerate + NAD+ <=> 3-Phosphonooxypyruvate + NADH + H+ (R01513, EC 1.1.1.95). Catalysed by D-3-phosphoglycerate dehydrogenase / 2-oxoglutarate reductase: HGD76_14115.
  L-Serine => 5,10-Methylenetetrahydromethanopterin. L-Serine + 5,6,7,8-Tetrahydromethanopterin <=> 5,10-Methylenetetrahydromethanopterin + Glycine + H2O (R09099, EC 2.1.2.1). Catalysed by glycine hydroxymethyltransferase: HGD76_11100.
  2-Phospho-D-glycerate <=> 3-Phospho-D-glycerate (R01518, EC 5.4.2.12). Catalysed by 2,3-bisphosphoglycerate-independent phosphoglycerate mutase: HGD76_06850.
  Pyruvate => Phosphoenolpyruvate. ATP + Pyruvate + H2O <=> AMP + Phosphoenolpyruvate + Orthophosphate (R00199, EC 2.7.9.2). Catalysed by pyruvate, water dikinase: ppsA (HGD76_13345), HGD76_18740, HGD76_23075.
  S-(Hydroxymethyl)glutathione => S-Formylglutathione. S-(Hydroxymethyl)glutathione + NAD+ <=> S-Formylglutathione + NADH + H+ (R06983, EC 1.1.1.284). Catalysed by S-(hydroxymethyl)glutathione dehydrogenase / alcohol dehydrogenase: HGD76_12720.

The pathway described above: Methane metabolism - Dolichospermum flos-aquae
KEGG pathway dfs00680
Class: Metabolism > Energy metabolism

Methane is metabolized principally by methanotrophs and methanogens in the global carbon cycle. Methanotrophs consume methane as the only source of carbon, while methanogens produce methane as a metabolic byproduct. Methylotrophs, which are microorganisms that can obtain energy for growth by oxidizing one-carbon compounds, such as methanol and methane, are situated between methanotrophs and methanogens. Methanogens can obtain energy for growth by converting a limited number of substrates to methane under anaerobic conditions. Three types of methanogenic pathways are known: CO2 to methane, methanol to methane, and acetate to methane. Methanogens use 2-mercaptoethanesulfonate (CoM; coenzyme M) as the terminal methyl carrier in methanogenesis and have four enzymes for CoM biosynthesis. Coenzyme B-Coenzyme M heterodisulfide reductase (Hdr), requiring for the final reaction steps of methanogenic pathway, is divided into two types: cytoplasmic HdrABC in most methanogens and membrane-bound HdrED in Methanosarcina species. In methanotrophs and methyltrophs methane is oxidized to form formaldehyde, which is at the diverging point for further oxidation to CO2 for energy source and assimilation for biosynthesis. There are three pathways that convert formaldehyde to C2 or C3 compounds: serine pathway, ribulose monophosphate pathway, and xylulose monophosphate pathway. The first two pathways are found in prokaryotes and the third is found in yeast. As a special case of methylotrophs, various amines can be used as carbon sources in trimethylamine metabolism.
